AGORA2 Proteus vulgaris NCTC401: Reactions with no subsystem
Organism: Proteus vulgaris NCTC401
1 reaction.

1. bio1
   0.0030965 10-Formyltetrahydrofolate + 0.0030965 2-Demethylmenaquinone 8 + 0.0030965 5-Methyltetrahydrofolate + 0.0030965 acyl carrier protein + 0.025011 Peptidoglycan polymer (n subunits) + 0.0030965 Adenosylcobalamin + 0.42793 L-alanine + 0.0030965 S-Adenosyl-L-methionine + 0.2467 L-arginine + 0.20083 L-asparagine + 0.20083 L-aspartate + 40.1102 ATP + 0.0030965 calcium(2+) + 0.0030965 Chloride + 0.010648 cardiolipin (tetraoctadecanoyl, n-C18:0) + 0.010648 cardiolipin (14-methyl-hexadecanoyl, anteiso-C17) + 0.010648 cardiolipin (15-methyl-hexadecanoyl, iso-C17) + 0.0030965 Coenzyme A + 0.0030965 Co2+ + 0.025011 core oligosaccharide lipid A + 0.084104 CTP + 0.0030965 Cu2+ + 0.076147 L-cysteine + 0.019954 dATP + 0.012092 dCTP + 0.012092 dGTP + DNA replication + 0.02504 dTDP-L-rhamnose + 0.019954 dTTP + 0.0030965 Flavin adenine dinucleotide oxidized + 0.0030965 Fe2+ + 0.0030965 Fe3+ + 0.21909 L-glutamine + 0.21909 L-glutamate + 0.50987 Glycine + 0.0030965 Reduced glutathione + 0.13541 GTP + 35.5403 Water + 0.079264 L-histidine + 0.2418 L-isoleucine + 0.0030965 potassium + 0.02504 KDO(2)-lipid IV(A) with laurate + 0.37539 L-leucine + 0.28544 L-lysine + 0.1278 L-methionine + 0.0030965 magnesium + 0.0030965 Mn2+ + 0.0030965 Menaquinone 8 + 0.0030965 Nicotinamide adenine dinucleotide + 0.0030965 Nicotinamide adenine dinucleotide phosphate + 0.010648 phosphatidylethanolamine (dioctadecanoyl, n-C18:0) + 0.010648 Phosphatidylethanolamine (14-methyl-hexadecanoyl, anteiso-C17) + 0.010648 Phosphatidylethanolamine (15-methyl-hexadecanoyl, iso-C17) + 0.010648 Phosphatidylglycerol (dioctadecanoyl, n-C18:0) + 0.010648 Phosphatidylglycerol (14-methyl-hexadecanoyl, anteiso-C17) + 0.010648 Phosphatidylglycerol (15-methyl-hexadecanoyl, iso-C17) + 0.15452 L-phenylalanine + 0.0030965 Protoheme + 0.18435 L-proline + Protein biosynthesis + 0.0030965 Putrescine + 0.0030965 Pyridoxal 5-phosphate + 0.0030965 Ubiquinone-8 + 0.0030965 Riboflavin + RNA transcription + 0.17946 L-serine + 0.0030965 Siroheme + 0.0030965 sulfate + 0.0030965 Spermidine + 0.0030965 5,6,7,8-Tetrahydrofolate + 0.0030965 Thiamine diphosphate + 0.21107 L-threonine + 0.047202 L-tryptophan + 0.12068 L-tyrosine + 0.025011 Undecaprenyl diphosphate + 0.090832 UTP + 0.35223 L-valine + 0.0030965 Zinc -> 0.025011 Peptidoglycan polymer (n-1 subunits) + 40 ADP + 0.0030965 apoprotein + Produced biomass + 0.0030965 Cobinamide + 0.0030965 5,6-Dimethylbenzimidazole + 40 proton + 39.9969 hydrogenphosphate + 0.48461 Diphosphate  (cytoplasm)